Nitrate reduction (assimilation) in Pseudomonas asplenii

Class: Nitrogen metabolism. Proteins placed by automatic annotation (unreviewed entries).

Other members. Genes: PF66_03381 (A0A0M9GFZ4), SAMN05216598_4208 (A0A1H1Y3S7)
